Oxidative phosphorylation - Desulfuromonas sp. DDH964
KEGG pathway deu00190
Organism: Desulfuromonas sp. DDH964 (Prokaryotes > Bacteria > Thermodesulfobacteriota > Desulfuromonas)
Genes are placed on KEGG's reference pathway by orthology. The organism may not use every step.
Class: Metabolism > Energy metabolism

Reactions
* Succinate + Quinone => Fumarate + Hydroquinone. Quinone + Succinate <=> Hydroquinone + Fumarate (R02164, EC 1.3.5.1). Catalysed by succinate dehydrogenase flavoprotein subunit: DBW_2360; succinate dehydrogenase iron-sulfur subunit: DBW_2359; succinate dehydrogenase cytochrome b subunit: DBW_2361.
* Ubiquinone + NADH + H+ => Ubiquinol + NAD+. Ubiquinone + NADH + H+ + 4 H+ <=> Ubiquinol + NAD+ + 4 H+ (R11945, EC 7.1.1.2). Catalysed by NADH-quinone oxidoreductase subunit A: DBW_0472, DBW_0702; NADH-quinone oxidoreductase subunit B: DBW_0473; NADH-quinone oxidoreductase subunit C: DBW_0474; NADH-quinone oxidoreductase subunit D: DBW_0475; NADH-quinone oxidoreductase subunit E: DBW_0476, DBW_0704; NADH-quinone oxidoreductase subunit F: DBW_0477, DBW_0705; NADH-quinone oxidoreductase subunit G: DBW_0478, DBW_0707; NADH-quinone oxidoreductase subunit H: DBW_0480, DBW_0708; NADH-quinone oxidoreductase subunit I: DBW_0481, DBW_0709; NADH-quinone oxidoreductase subunit J: DBW_0482, DBW_0710; NADH-quinone oxidoreductase subunit K: DBW_0483, DBW_0711; NADH-quinone oxidoreductase subunit L: DBW_0484, DBW_0712; NADH-quinone oxidoreductase subunit M: DBW_0485, DBW_0713; NADH-quinone oxidoreductase subunit N: DBW_0486, DBW_0714; NADH-quinone oxidoreductase subunit B/C/D: DBW_0703.

Other genes on the map
* DBW_2371: cbb3-type cytochrome c oxidase subunit I [K00404; EC 7.1.1.9]
* DBW_2372: cytochrome c oxidase cbb3-type subunit II [K00405]
* DBW_2722: ubiquinol-cytochrome c reductase cytochrome b subunit [K00412]
* DBW_0564: cytochrome bd menaquinol oxidase, subunit I [K00425; EC 7.1.1.7]
* DBW_0565: cytochrome bd menaquinol oxidase, subunit II [K00426; EC 7.1.1.7]
* DBW_3403: polyphosphate kinase [K00937; EC 2.7.4.1]
* DBW_3670: ATP synthase F0 subunit B [K02109]
* DBW_3481: F0F1 ATP synthase subunit alpha [K02111; EC 7.1.2.2, 7.2.2.1]
* DBW_3668: F0F1 ATP synthase subunit alpha [K02111; EC 7.1.2.2, 7.2.2.1]
* DBW_3474: F0F1 ATP synthase subunit beta [K02112; EC 7.1.2.2, 7.2.2.1]
* DBW_3666: F0F1 ATP synthase subunit beta [K02112; EC 7.1.2.2, 7.2.2.1]
* DBW_3669: F-type H+-transporting ATPase subunit delta [K02113]
* atpC (DBW_3475): F-type H+-transporting ATPase subunit epsilon [K02114]
* DBW_3665: F-type H+-transporting ATPase subunit epsilon [K02114]
* DBW_3482: F0F1 ATP synthase subunit gamma [K02115]
* DBW_3012: protoheme IX farnesyltransferase [K02257; EC 2.5.1.141]
* DBW_3008: cytochrome c oxidase, coo3-type, cytochrome o subunit I [K02274; EC 7.1.1.9]
* DBW_3011: cytochrome c oxidase, coo3-type, cytochrome c subunit II, one heme-binding site [K02275; EC 7.1.1.9]
* DBW_3009: cytochrome c oxidase, coo3-type, subunit III [K02276; EC 7.1.1.9]
* DBW_3010: cytochrome c oxidase, coo3-type, subunit IV [K02277; EC 7.1.1.9]
* DBW_2411: manganese-dependent inorganic pyrophosphatase [K15986; EC 3.6.1.1]

Modules complete in this genome
* NADH:quinone oxidoreductase, prokaryotes (M00144)
* Cytochrome c oxidase, prokaryotes (M00155)
* F-type ATPase, prokaryotes and chloroplasts (M00157)
